# Lipid metabolism > lipid degradation > fatty acid degradation

Organism: Secale cereale
Source: MapMan bin assignment (PLAZA 5.0)

Lipid metabolism > lipid degradation > fatty acid degradation > peroxisomal long-chain acyl-CoA synthetase (LACS6/7) (3):
GWHGASIY025582, GWHGASIY025354, GWHGASIY019445

Lipid metabolism > lipid degradation > fatty acid degradation > core beta-oxidation (17):
GWHGASIY001280, GWHGASIY001444, GWHGASIY001458, GWHGASIY001552, GWHGASIY002029, GWHGASIY013034, GWHGASIY013392, GWHGASIY014103, GWHGASIY020480, GWHGASIY021412, GWHGASIY021418, GWHGASIY031151, GWHGASIY031219, GWHGASIY034092, GWHGASIY034097, GWHGASIY039883, GWHGASIY040489

Lipid metabolism > lipid degradation > fatty acid degradation > alternative beta-oxidation (3):
GWHGASIY006512 GWHGASIY027639 GWHGASIY003462

Lipid metabolism > lipid degradation > fatty acid degradation > alpha-oxidation (1):
GWHGASIY023077

Lipid metabolism > lipid degradation > fatty acid degradation > auxiliary degradation activities (15):
GWHGASIY019759, GWHGASIY012347, GWHGASIY025151, GWHGASIY014238, GWHGASIY012397, GWHGASIY021681, GWHGASIY010367, GWHGASIY014289, GWHGASIY017757, GWHGASIY004804, GWHGASIY010250, GWHGASIY017755, GWHGASIY004803, GWHGASIY010459, GWHGASIY031209

Lipid metabolism > lipid degradation > fatty acid degradation > glyoxylate cycle (16):
- GWHGASIY029037
- GWHGASIY020497
- GWHGASIY034338
- GWHGASIY024066
- GWHGASIY029892
- GWHGASIY014747
- GWHGASIY009392
- GWHGASIY029920
- GWHGASIY007933
- GWHGASIY028039
- GWHGASIY009389
- GWHGASIY038853
- GWHGASIY038852
- GWHGASIY043087
- GWHGASIY042946
- GWHGASIY028543

Identifier: 5.7.3
Parent bin: Lipid metabolism > lipid degradation
Child terms with annotated genes: Lipid metabolism > lipid degradation > fatty acid degradation > peroxisomal long-chain acyl-CoA synthetase (LACS6/7) (3); Lipid metabolism > lipid degradation > fatty acid degradation > core beta-oxidation (17); Lipid metabolism > lipid degradation > fatty acid degradation > alternative beta-oxidation (3); Lipid metabolism > lipid degradation > fatty acid degradation > alpha-oxidation (1); Lipid metabolism > lipid degradation > fatty acid degradation > auxiliary degradation activities (15); Lipid metabolism > lipid degradation > fatty acid degradation > glyoxylate cycle (16)
